# Cationic antimicrobial peptide (CAMP) resistance - Paenibacillus elgii
KEGG pathway pelg01503
Organism: Paenibacillus elgii (Prokaryotes > Bacteria > Bacilli > Paenibacillus)
The steps and any description are KEGG's general ones. This genome's genes are matched to them by orthology.
Only part of this genome's gene assignments is listed here.
Class: Human Diseases > Drug resistance: antimicrobial

## Genes
  ACJ7K1_22695: N-acetylmuramoyl-L-alanine amidase [K01448; EC 3.5.1.28]
  cwlD (ACJ7K1_34445): N-acetylmuramoyl-L-alanine amidase CwlD [K01448; EC 3.5.1.28]
